EMBL GEMs Dokdonella immobilis CGMCC 1 7659: genome-scale metabolic model of Dokdonella immobilis CGMCC 1 7659
Built automatically with CarveMe from the RefSeq genome (Machado et al. 2018, PMID 30192979).

The model has 1610 reactions, 1145 metabolites and 721 genes. Metabolites by compartment: cytosol 813, periplasm 199, extracellular space 133.
The model file names no subsystems; reactions are grouped by the subsystem or pathway that their identifiers have in BiGG, VMH, KEGG or MetaCyc, so a group may be only a fragment of its pathway.

Subsystems (reactions, genes):
- Glycerophospholipid metabolism: 162, 22
- Exchange and demand reactions: 135, 0
- Cofactor and Prosthetic Group Biosynthesis: 131, 110
- Cell Envelope Biosynthesis: 118, 38
- Transport, Inner Membrane: 113, 30
- Nucleotide Salvage Pathway: 89, 63
- Transport, Outer Membrane Porin: 68, 3
- Alternate Carbon Metabolism: 60, 51
- Membrane Lipid Metabolism: 54, 32
- Transport: 45, 25
- Transport, extracellular: 32, 12
- Arginine and proline metabolism: 31, 27
- Inorganic Ion Transport and Metabolism: 31, 28
- Murein Recycling: 24, 17
- Reactions with no subsystem: 22, 13
- Purine and Pyrimidine Biosynthesis: 21, 20
- Glycolysis / Gluconeogenesis: 21, 24
- Tyrosine, Tryptophan, and Phenylalanine Metabolism: 21, 22
- Valine, leucine, and isoleucine metabolism: 20, 12
- Methionine Metabolism: 19, 16
- Lipopolysaccharide Biosynthesis / Recycling: 19, 15
- Oxidative Phosphorylation: 17, 30
- Lysine metabolism: 16, 9
- Histidine metabolism: 16, 16
- Transport, Outer Membrane: 15, 5
- Cysteine Metabolism: 13, 19
- Amino acids and related molecules: 13, 6
- Threonine and Lysine Metabolism: 13, 16
- Folate Metabolism: 12, 12
- Murein Biosynthesis: 12, 9
- Pyruvate metabolism: 11, 15
- Pentose phosphate pathway: 11, 8
- PHAs Metabolism: 10, 1
- Citric Acid Cycle: 10, 12
- Membrane Metabolism: 9, 1
- Aromatic Compound degradation: 8, 2
- Glycine and Serine Metabolism: 8, 9
- Alanine and Aspartate Metabolism: 7, 13
- Anaplerotic Reactions: 7, 7
- 4 hydroxyphenylacetate catabolism: 6, 3
- Tyrosine metabolism: 6, 4
- Lipids: 6, 3
- Methylglyoxal Metabolism: 6, 5
- Glutamate metabolism: 6, 9
- Nitrogen metabolism: 5, 7
- Energy Metabolism: 5, 1
- Vitamins and Cofactor Biosynthesis: 5, 3
- NAD Metabolism: 5, 4
- Amino Acid Metabolism: 4, 3
- Redox Metabolism: 4, 3
- Valine, leucine and isoleucine degradation: 4, 2
- Carbohydrates and related molecules: 4, 3
- Glyoxylate Metabolism: 4, 2
- Fatty Acid Degradation: 3, 4
- Riboflavin metabolism: 3, 3
- Butanoate metabolism: 3, 2
- Nucleotide Metabolism: 3, 3
- Nucleotides: 3, 2
- Fatty Acid Metabolism: 3, 0
- Fatty acid activation: 3, 2
- Galactose metabolism: 3, 0
- Glycine, serine, alanine, and threonine metabolism: 3, 3
- Central Metabolism: 3, 3
- Nucleotides and nucleic acids: 2, 2
- Purine synthesis: 2, 1
- TCA cycle: 2, 3
- Glycine, serine and threonine metabolism: 2, 1
- cyanophycin metabolism: 2, 2
- Membrane bioenergetics: 2, 1
- Pyrimidine metabolism: 2, 2
- Purine metabolism: 2, 0
- Folate biosynthesis: 2, 1
- Fructose and mannose metabolism: 2, 1
- Biomass and maintenance functions: 2, 3
- Gluconeogenesis: 2, 1
- Respiration: 2, 2
- Pentose and glucuronate interconversions: 2, 0
- Glycogen and sucrose metabolism: 2, 1
- Carbohydrate Metabolism: 1, 0
- Propanoate metabolism: 1, 1
- Pyruvate Met: 1, 1
- Coenzymes and prosthetic groups: 1, 1
- IMP Biosynthesis: 1, 2
- Glycerolipid metabolism: 1, 1
- Other Amino Acid Metabolism: 1, 1
- Tetrahydrobiopterin: 1, 0
- Pyrimidine catabolism: 1, 1
- Fatty acid synthesis: 1, 0
- Methane metabolism: 1, 4
- Putative Transporters: 1, 0
- Glyoxylate and dicarboxylate metabolism: 1, 0
- Calvin cycle/Pentose phosphate pathway: 1, 1
- Glutathione metabolism: 1, 2
- Terpenoid backbone biosynthesis: 1, 1
- Citrate cycle (TCA cycle): 1, 1
- Starch and sucrose metabolism: 1, 2
- Polyprenyl Metabolism: 1, 1
- Inositol phosphate metabolism: 1, 1
- 1 2 Propanediol Catabolism: 1, 0
- Other: 1, 0
- Nitrite metabolism: 1, 1
- Homogentisate Pathway: 1, 1
- Vitamin B6 metabolism: 1, 1
- Pyridoxine Metabolism: 1, 1
- Secondary transporters: 1, 1
- Alanine, aspartate and glutamate metabolism: 1, 1
- Oxidoreduction of electron transfer metabolites: 1, 1
- Phosphate and sulfur: 1, 1
- Lipopolysaccharide biosynthesis: 1, 0
- Cofactor and Prosthetic Group Metabolism: 1, 6
- Thiamine metabolism: 1, 0
- Tryptophan metabolism: 1, 1
- UREA CYCLE: 1, 0
- Aromatic Compounds Degradation, Toluene Pathway: 1, 0

Biomass reaction Biomass reaction: 0.000215957 10-Formyltetrahydrofolate + 0.497466 L-Alanine + 0.000215957 S-Adenosyl-L-methionine + 0.286451 L-Arginine + 0.233442 L-Asparagine + 0.233442 L-Aspartate + 52.4155 ATP + 0.00504062 Calcium + 0.00504062 Chloride + 0.000557809 Coenzyme A + 9.68419e-05 Co2+ + 0.129292 CTP + 0.000686609 Cu2+ + 0.0886878 L-Cysteine + 0.0253397 DATP + 0.0261638 DCTP + 0.0261638 DGTP + 0.0253397 DTTP + 0.000215957 Flavin adenine dinucleotide oxidized + 0.00650293 Fe2+ + 0.00756142 Fe3+ + 0.254849 L-Glutamine + 0.254849 L-Glutamate + 0.59329 Glycine + 0.208303 GTP + 47.0666 H2O + 0.0917461 L-Histidine + 0.281354 L-Isoleucine + 0.189029 Potassium + 0.436303 L-Leucine + 0.332324 L-Lysine + 0.148832 L-Methionine + 0.00840103 Magnesium + 0.000215957 5,10-Methylenetetrahydrofolate + 0.000669178 Mn2+ + 9.68419e-05 Menaquinol 8 + 0.00177318 Nicotinamide adenine dinucleotide + 0.000432883 Nicotinamide adenine dinucleotide phosphate + 0.179414 L-Phenylalanine + 0.214074 L-Proline + 0.000215957 Pyridoxal 5'-phosphate + 0.000215957 Riboflavin + 0.208977 L-Serine + 0.004201 Sulfate + 0.000215957 5,6,7,8-Tetrahydrofolate + 0.000215957 Thiamine diphosphate + 0.245675 L-Threonine + 0.0550478 L-Tryptophan + 0.133541 L-Tyrosine + 0.0968419 Undecaprenyl-diphospho-N-acetylmuramoyl-(N-acetylglucosamine)-L-ala-D-glu-meso-2,6-diaminopimeloyl-D-ala-D-ala + 0.139553 UTP + 0.409798 L-Valine + 0.000330231 Zinc => 52.2462 ADP + 52.2462 H+ + 52.242 Phosphate + 0.749462 Diphosphate